# ORUFI03G11820 targets (part 5 of 5)

Organism: Oryza rufipogon
Source: PlantRegMap
Method: promoter scan with the factor's binding motif, no further support

Genes with the motif in their promoter, continued:
ORUFI09G16680, ORUFI09G16690, ORUFI09G16740, ORUFI09G16780, ORUFI09G16810, ORUFI09G16820, ORUFI09G16830, ORUFI09G16850, ORUFI09G16860, ORUFI09G16870, ORUFI09G16910, ORUFI09G16940, ORUFI09G16970, ORUFI09G16990, ORUFI09G17000, ORUFI09G17060, ORUFI09G17070, ORUFI09G17120, ORUFI09G17160, ORUFI09G17210, ORUFI09G17220, ORUFI09G17250, ORUFI09G17280, ORUFI09G17290, ORUFI09G17420,
ORUFI09G17430, ORUFI09G17480, ORUFI09G17500, ORUFI09G17590, ORUFI09G17600, ORUFI09G17700, ORUFI09G17730, ORUFI09G17780, ORUFI09G17800, ORUFI09G17810, ORUFI09G17870, ORUFI09G17950, ORUFI09G17980, ORUFI09G18020, ORUFI09G18040, ORUFI09G18130, ORUFI09G18150, ORUFI09G18180, ORUFI09G18240, ORUFI09G18300, ORUFI09G18310, ORUFI09G18320, ORUFI09G18330, ORUFI09G18380, ORUFI09G18410,
ORUFI09G18420, ORUFI09G18430, ORUFI09G18440, ORUFI09G18460, ORUFI09G18470, ORUFI09G18490, ORUFI09G18500, ORUFI09G18530, ORUFI09G18550, ORUFI09G18560, ORUFI09G18590, ORUFI09G18600, ORUFI09G18620, ORUFI09G18650, ORUFI09G18670, ORUFI09G18740, ORUFI09G18790, ORUFI09G18800, ORUFI09G18830, ORUFI09G18840, ORUFI09G18870, ORUFI09G18920, ORUFI09G18940, ORUFI09G19000, ORUFI09G19120,
ORUFI09G19150, ORUFI09G19190, ORUFI09G19250, ORUFI09G19260, ORUFI09G19270, ORUFI09G19280, ORUFI09G19310, ORUFI09G19330, ORUFI09G19380, ORUFI09G19440, ORUFI09G19450, ORUFI09G19480, ORUFI09G19530, ORUFI09G19540, ORUFI09G19580, ORUFI09G19590, ORUFI09G19620, ORUFI09G19640, ORUFI09G19650, ORUFI09G19670, ORUFI09G19690, ORUFI09G19760, ORUFI09G19780, ORUFI09G19860, ORUFI09G19920,
ORUFI09G19980, ORUFI09G20040, ORUFI09G20120, ORUFI09G20140, ORUFI09G20150, ORUFI09G20170, ORUFI09G20240, ORUFI09G20250, ORUFI09G20370, ORUFI09G20440, ORUFI09G20470, ORUFI09G20560, ORUFI09G20570, ORUFI09G20600, ORUFI09G20680, ORUFI09G20700, ORUFI09G20730, ORUFI09G20760, ORUFI09G20890, ORUFI09G20930, ORUFI09G20990, ORUFI09G21070, ORUFI09G21090, ORUFI09G21100, ORUFI09G21200,
ORUFI09G21380, ORUFI09G21400, ORUFI09G21440, ORUFI09G21470, ORUFI09G21540, ORUFI09G21590, ORUFI09G21700, ORUFI09G21780, ORUFI09G21890, ORUFI09G21940, ORUFI09G22010, ORUFI09G22030, ORUFI09G22140, ORUFI09G22160, ORUFI10G00030, ORUFI10G00060, ORUFI10G00100, ORUFI10G00120, ORUFI10G00210, ORUFI10G00230, ORUFI10G00250, ORUFI10G00510, ORUFI10G00610, ORUFI10G00660, ORUFI10G00670,
ORUFI10G00700, ORUFI10G00720, ORUFI10G00730, ORUFI10G00740, ORUFI10G00770, ORUFI10G00850, ORUFI10G00940, ORUFI10G00980, ORUFI10G01030, ORUFI10G01050, ORUFI10G01130, ORUFI10G01220, ORUFI10G01230, ORUFI10G01240, ORUFI10G01260, ORUFI10G01300, ORUFI10G01390, ORUFI10G01410, ORUFI10G01720, ORUFI10G01820, ORUFI10G02010, ORUFI10G02040, ORUFI10G02060, ORUFI10G02130, ORUFI10G02140,
ORUFI10G02160, ORUFI10G02210, ORUFI10G02270, ORUFI10G02320, ORUFI10G02340, ORUFI10G02360, ORUFI10G02410, ORUFI10G02420, ORUFI10G02450, ORUFI10G02460, ORUFI10G02570, ORUFI10G02620, ORUFI10G02660, ORUFI10G02670, ORUFI10G02690, ORUFI10G02700, ORUFI10G02730, ORUFI10G02740, ORUFI10G02780, ORUFI10G02790, ORUFI10G02810, ORUFI10G02850, ORUFI10G02920, ORUFI10G02950, ORUFI10G02960,
ORUFI10G03020, ORUFI10G03070, ORUFI10G03100, ORUFI10G03110, ORUFI10G03120, ORUFI10G03130, ORUFI10G03140, ORUFI10G03170, ORUFI10G03180, ORUFI10G03220, ORUFI10G03320, ORUFI10G03470, ORUFI10G03500, ORUFI10G03570, ORUFI10G03590, ORUFI10G03740, ORUFI10G03770, ORUFI10G03880, ORUFI10G03900, ORUFI10G03910, ORUFI10G03950, ORUFI10G04110, ORUFI10G04120, ORUFI10G04130, ORUFI10G04160,
ORUFI10G04190, ORUFI10G04240, ORUFI10G04300, ORUFI10G04340, ORUFI10G04360, ORUFI10G04430, ORUFI10G04440, ORUFI10G04480, ORUFI10G04500, ORUFI10G04510, ORUFI10G04570, ORUFI10G04620, ORUFI10G04650, ORUFI10G04760, ORUFI10G04790, ORUFI10G04840, ORUFI10G04850, ORUFI10G05000, ORUFI10G05090, ORUFI10G05110, ORUFI10G05190, ORUFI10G05270, ORUFI10G05380, ORUFI10G05390, ORUFI10G05440,
ORUFI10G05500, ORUFI10G05660, ORUFI10G05670, ORUFI10G05790, ORUFI10G05870, ORUFI10G05890, ORUFI10G06030, ORUFI10G06120, ORUFI10G06150, ORUFI10G06160, ORUFI10G06170, ORUFI10G06210, ORUFI10G06220, ORUFI10G06260, ORUFI10G06270, ORUFI10G06300, ORUFI10G06320, ORUFI10G06480, ORUFI10G06490, ORUFI10G06620, ORUFI10G06630, ORUFI10G06770, ORUFI10G06840, ORUFI10G07020, ORUFI10G07030,
ORUFI10G07060, ORUFI10G07160, ORUFI10G07190, ORUFI10G07220, ORUFI10G07280, ORUFI10G07290, ORUFI10G07310, ORUFI10G07360, ORUFI10G07380, ORUFI10G07390, ORUFI10G07450, ORUFI10G07520, ORUFI10G07550, ORUFI10G07560, ORUFI10G07600, ORUFI10G07620, ORUFI10G07630, ORUFI10G07750, ORUFI10G07780, ORUFI10G07790, ORUFI10G07860, ORUFI10G07970, ORUFI10G07990, ORUFI10G08070, ORUFI10G08120,
ORUFI10G08140, ORUFI10G08160, ORUFI10G08230, ORUFI10G08250, ORUFI10G08270, ORUFI10G08280, ORUFI10G08290, ORUFI10G08380, ORUFI10G08400, ORUFI10G08410, ORUFI10G08430, ORUFI10G08440, ORUFI10G08500, ORUFI10G08530, ORUFI10G08610, ORUFI10G08620, ORUFI10G08640, ORUFI10G08650, ORUFI10G08670, ORUFI10G08700, ORUFI10G08710, ORUFI10G08720, ORUFI10G08760, ORUFI10G08870, ORUFI10G08890,
ORUFI10G08920, ORUFI10G08970, ORUFI10G09080, ORUFI10G09090, ORUFI10G09100, ORUFI10G09160, ORUFI10G09250, ORUFI10G09260, ORUFI10G09300, ORUFI10G09310, ORUFI10G09500, ORUFI10G09510, ORUFI10G09530, ORUFI10G09560, ORUFI10G09610, ORUFI10G09620, ORUFI10G09630, ORUFI10G09640, ORUFI10G09670, ORUFI10G09750, ORUFI10G09780, ORUFI10G09810, ORUFI10G09880, ORUFI10G09950, ORUFI10G10010,
ORUFI10G10050, ORUFI10G10110, ORUFI10G10150, ORUFI10G10160, ORUFI10G10190, ORUFI10G10220, ORUFI10G10230, ORUFI10G10250, ORUFI10G10270, ORUFI10G10290, ORUFI10G10300, ORUFI10G10310, ORUFI10G10330, ORUFI10G10340, ORUFI10G10370, ORUFI10G10410, ORUFI10G10460, ORUFI10G10610, ORUFI10G10620, ORUFI10G10640, ORUFI10G10650, ORUFI10G10660, ORUFI10G10690, ORUFI10G10800, ORUFI10G10820,
ORUFI10G10850, ORUFI10G10860, ORUFI10G10900, ORUFI10G10910, ORUFI10G11030, ORUFI10G11050, ORUFI10G11070, ORUFI10G11220, ORUFI10G11330, ORUFI10G11350, ORUFI10G11360, ORUFI10G11390, ORUFI10G11490, ORUFI10G11510, ORUFI10G11590, ORUFI10G11640, ORUFI10G11700, ORUFI10G11710, ORUFI10G11720, ORUFI10G11790, ORUFI10G11810, ORUFI10G11860, ORUFI10G11930, ORUFI10G11990, ORUFI10G12040,
ORUFI10G12090, ORUFI10G12150, ORUFI10G12170, ORUFI10G12230, ORUFI10G12250, ORUFI10G12260, ORUFI10G12300, ORUFI10G12320, ORUFI10G12460, ORUFI10G12510, ORUFI10G12620, ORUFI10G12650, ORUFI10G12700, ORUFI10G12710, ORUFI10G12750, ORUFI10G12810, ORUFI10G12820, ORUFI10G12830, ORUFI10G12850, ORUFI10G12870, ORUFI10G12900, ORUFI10G12960, ORUFI10G12970, ORUFI10G13050, ORUFI10G13070,
ORUFI10G13090, ORUFI10G13130, ORUFI10G13140, ORUFI10G13170, ORUFI10G13240, ORUFI10G13260, ORUFI10G13270, ORUFI10G13310, ORUFI10G13350, ORUFI10G13390, ORUFI10G13410, ORUFI10G13440, ORUFI10G13460, ORUFI10G13500, ORUFI10G13620, ORUFI10G13740, ORUFI10G13850, ORUFI10G13910, ORUFI10G13940, ORUFI10G14030, ORUFI10G14040, ORUFI10G14060, ORUFI10G14100, ORUFI10G14160, ORUFI10G14180,
ORUFI10G14190, ORUFI10G14220, ORUFI10G14230, ORUFI10G14240, ORUFI10G14280, ORUFI10G14350, ORUFI10G14370, ORUFI10G14430, ORUFI10G14580, ORUFI10G14600, ORUFI10G14610, ORUFI10G14620, ORUFI10G14680, ORUFI10G14700, ORUFI10G14720, ORUFI10G14730, ORUFI10G14740, ORUFI10G14760, ORUFI10G14840, ORUFI10G14860, ORUFI10G14870, ORUFI10G14920, ORUFI10G15050, ORUFI10G15060, ORUFI10G15080,
ORUFI10G15120, ORUFI10G15130, ORUFI10G15190, ORUFI10G15240, ORUFI10G15260, ORUFI10G15330, ORUFI10G15340, ORUFI10G15350, ORUFI10G15360, ORUFI10G15370, ORUFI10G15380, ORUFI10G15400, ORUFI10G15410, ORUFI10G15420, ORUFI10G15480, ORUFI10G15520, ORUFI10G15610, ORUFI10G15640, ORUFI10G15670, ORUFI10G15700, ORUFI10G15720, ORUFI10G15730, ORUFI10G15740, ORUFI10G15750, ORUFI10G15760,
ORUFI10G15810, ORUFI10G15850, ORUFI10G15870, ORUFI10G15890, ORUFI10G15920, ORUFI10G15950, ORUFI10G15970, ORUFI10G15980, ORUFI10G15990, ORUFI10G16000, ORUFI10G16010, ORUFI10G16020, ORUFI10G16090, ORUFI10G16100, ORUFI10G16110, ORUFI10G16140, ORUFI10G16170, ORUFI10G16210, ORUFI10G16230, ORUFI10G16240, ORUFI10G16250, ORUFI10G16270, ORUFI10G16290, ORUFI10G16330, ORUFI10G16380,
ORUFI10G16420, ORUFI10G16460, ORUFI10G16470, ORUFI10G16480, ORUFI10G16490, ORUFI10G16500, ORUFI10G16550, ORUFI10G16580, ORUFI10G16650, ORUFI10G16660, ORUFI10G16790, ORUFI10G16820, ORUFI10G16900, ORUFI10G16910, ORUFI10G16970, ORUFI10G16980, ORUFI10G16990, ORUFI10G17000, ORUFI10G17050, ORUFI10G17070, ORUFI10G17080, ORUFI10G17090, ORUFI10G17100, ORUFI10G17120, ORUFI10G17130,
ORUFI10G17140, ORUFI10G17150, ORUFI10G17180, ORUFI10G17220, ORUFI10G17240, ORUFI10G17280, ORUFI10G17290, ORUFI10G17300, ORUFI10G17310, ORUFI10G17330, ORUFI10G17340, ORUFI10G17350, ORUFI10G17370, ORUFI10G17510, ORUFI10G17590, ORUFI10G17650, ORUFI10G17670, ORUFI10G17750, ORUFI10G17800, ORUFI10G17860, ORUFI10G17880, ORUFI10G17930, ORUFI10G17940, ORUFI10G18000, ORUFI10G18030,
ORUFI10G18060, ORUFI10G18140, ORUFI10G18180, ORUFI10G18190, ORUFI10G18210, ORUFI10G18230, ORUFI10G18240, ORUFI10G18350, ORUFI10G18380, ORUFI10G18420, ORUFI10G18470, ORUFI10G18490, ORUFI10G18540, ORUFI10G18550, ORUFI10G18580, ORUFI10G18630, ORUFI10G18660, ORUFI10G18670, ORUFI10G18710, ORUFI10G18720, ORUFI10G18780, ORUFI10G18790, ORUFI10G18820, ORUFI10G18840, ORUFI10G18870,
ORUFI10G18940, ORUFI10G18970, ORUFI10G18990, ORUFI10G19190, ORUFI10G19220, ORUFI10G19270, ORUFI10G19280, ORUFI10G19290, ORUFI10G19350, ORUFI10G19390, ORUFI10G19410, ORUFI10G19500, ORUFI10G19560, ORUFI10G19610, ORUFI10G19620, ORUFI10G19660, ORUFI10G19670, ORUFI10G19720, ORUFI10G19730, ORUFI10G19740, ORUFI10G19770, ORUFI10G19780, ORUFI10G19790, ORUFI10G19800, ORUFI10G19810,
ORUFI10G19820, ORUFI10G19870, ORUFI10G19980, ORUFI10G19990, ORUFI10G20030, ORUFI10G20060, ORUFI10G20120, ORUFI10G20150, ORUFI10G20160, ORUFI10G20190, ORUFI10G20210, ORUFI10G20220, ORUFI10G20350, ORUFI10G20430, ORUFI10G20510, ORUFI10G20570, ORUFI10G20590, ORUFI10G20610, ORUFI10G20620, ORUFI10G20730, ORUFI10G20840, ORUFI10G20860, ORUFI10G20870, ORUFI10G20940, ORUFI10G20960,
ORUFI10G20970, ORUFI10G21070, ORUFI11G00010, ORUFI11G00070, ORUFI11G00090, ORUFI11G00100, ORUFI11G00110, ORUFI11G00140, ORUFI11G00150, ORUFI11G00170, ORUFI11G00200, ORUFI11G00220, ORUFI11G00250, ORUFI11G00350, ORUFI11G00410, ORUFI11G00420, ORUFI11G00500, ORUFI11G00570, ORUFI11G00620, ORUFI11G00680, ORUFI11G00750, ORUFI11G00770, ORUFI11G00800, ORUFI11G00860, ORUFI11G00990,
ORUFI11G01000, ORUFI11G01040, ORUFI11G01120, ORUFI11G01130, ORUFI11G01170, ORUFI11G01180, ORUFI11G01210, ORUFI11G01230, ORUFI11G01240, ORUFI11G01250, ORUFI11G01370, ORUFI11G01390, ORUFI11G01420, ORUFI11G01530, ORUFI11G01550, ORUFI11G01570, ORUFI11G01660, ORUFI11G01730, ORUFI11G01790, ORUFI11G02030, ORUFI11G02060, ORUFI11G02160, ORUFI11G02180, ORUFI11G02210, ORUFI11G02220,
ORUFI11G02260, ORUFI11G02330, ORUFI11G02340, ORUFI11G02400, ORUFI11G02430, ORUFI11G02480, ORUFI11G02550, ORUFI11G02560, ORUFI11G02690, ORUFI11G02730, ORUFI11G02790, ORUFI11G02810, ORUFI11G02820, ORUFI11G02830, ORUFI11G02890, ORUFI11G02920, ORUFI11G02980, ORUFI11G02990, ORUFI11G03010, ORUFI11G03030, ORUFI11G03040, ORUFI11G03080, ORUFI11G03110, ORUFI11G03120, ORUFI11G03130,
ORUFI11G03140, ORUFI11G03150, ORUFI11G03160, ORUFI11G03170, ORUFI11G03180, ORUFI11G03190, ORUFI11G03220, ORUFI11G03230, ORUFI11G03260, ORUFI11G03350, ORUFI11G03430, ORUFI11G03440, ORUFI11G03530, ORUFI11G03550, ORUFI11G03560, ORUFI11G03620, ORUFI11G03630, ORUFI11G03640, ORUFI11G03650, ORUFI11G03700, ORUFI11G03710, ORUFI11G03720, ORUFI11G03740, ORUFI11G03760, ORUFI11G03770,
ORUFI11G03880, ORUFI11G03900, ORUFI11G03930, ORUFI11G03950, ORUFI11G03970, ORUFI11G03990, ORUFI11G04000, ORUFI11G04020, ORUFI11G04080, ORUFI11G04110, ORUFI11G04120, ORUFI11G04190, ORUFI11G04200, ORUFI11G04210, ORUFI11G04230, ORUFI11G04250, ORUFI11G04310, ORUFI11G04370, ORUFI11G04390, ORUFI11G04430, ORUFI11G04520, ORUFI11G04530, ORUFI11G04550, ORUFI11G04570, ORUFI11G04580,
ORUFI11G04640, ORUFI11G04650, ORUFI11G04710, ORUFI11G04740, ORUFI11G04750, ORUFI11G04760, ORUFI11G04770, ORUFI11G04950, ORUFI11G04990, ORUFI11G05010, ORUFI11G05070, ORUFI11G05110, ORUFI11G05190, ORUFI11G05200, ORUFI11G05210, ORUFI11G05240, ORUFI11G05250, ORUFI11G05260, ORUFI11G05320, ORUFI11G05360, ORUFI11G05370, ORUFI11G05410, ORUFI11G05490, ORUFI11G05500, ORUFI11G05510,
ORUFI11G05530, ORUFI11G05540, ORUFI11G05560, ORUFI11G05570, ORUFI11G05660, ORUFI11G05670, ORUFI11G05710, ORUFI11G05730, ORUFI11G05760, ORUFI11G05780, ORUFI11G05790, ORUFI11G05850, ORUFI11G05900, ORUFI11G06000, ORUFI11G06050, ORUFI11G06070, ORUFI11G06110, ORUFI11G06140, ORUFI11G06180, ORUFI11G06190, ORUFI11G06200, ORUFI11G06220, ORUFI11G06260, ORUFI11G06420, ORUFI11G06470,
ORUFI11G06480, ORUFI11G06560, ORUFI11G06630, ORUFI11G06660, ORUFI11G06670, ORUFI11G06690, ORUFI11G06720, ORUFI11G06780, ORUFI11G06790, ORUFI11G06800, ORUFI11G06810, ORUFI11G06820, ORUFI11G06900, ORUFI11G06930, ORUFI11G06940, ORUFI11G06950, ORUFI11G06990, ORUFI11G07040, ORUFI11G07070, ORUFI11G07080, ORUFI11G07220, ORUFI11G07230, ORUFI11G07260, ORUFI11G07290, ORUFI11G07360,
ORUFI11G07410, ORUFI11G07430, ORUFI11G07460, ORUFI11G07670, ORUFI11G07840, ORUFI11G07880, ORUFI11G07970, ORUFI11G07980, ORUFI11G07990, ORUFI11G08020, ORUFI11G08030, ORUFI11G08140, ORUFI11G08170, ORUFI11G08180, ORUFI11G08240, ORUFI11G08250, ORUFI11G08320, ORUFI11G08350, ORUFI11G08440, ORUFI11G08450, ORUFI11G08460, ORUFI11G08520, ORUFI11G08550, ORUFI11G08560, ORUFI11G08580,
ORUFI11G08620, ORUFI11G08630, ORUFI11G08650, ORUFI11G08670, ORUFI11G08690, ORUFI11G08700, ORUFI11G08780, ORUFI11G08820, ORUFI11G08860, ORUFI11G08930, ORUFI11G08940, ORUFI11G08960, ORUFI11G09000, ORUFI11G09010, ORUFI11G09020, ORUFI11G09030, ORUFI11G09040, ORUFI11G09050, ORUFI11G09060, ORUFI11G09090, ORUFI11G09190, ORUFI11G09330, ORUFI11G09360, ORUFI11G09390, ORUFI11G09550,
ORUFI11G09590, ORUFI11G09600, ORUFI11G09630, ORUFI11G09640, ORUFI11G09670, ORUFI11G09720, ORUFI11G09770, ORUFI11G09820, ORUFI11G09890, ORUFI11G09940, ORUFI11G10060, ORUFI11G10110, ORUFI11G10120, ORUFI11G10130, ORUFI11G10230, ORUFI11G10290, ORUFI11G10350, ORUFI11G10450, ORUFI11G10530, ORUFI11G10570, ORUFI11G10600, ORUFI11G10620, ORUFI11G10680, ORUFI11G10860, ORUFI11G10870,
ORUFI11G10930, ORUFI11G11050, ORUFI11G11090, ORUFI11G11130, ORUFI11G11190, ORUFI11G11200, ORUFI11G11210, ORUFI11G11250, ORUFI11G11390, ORUFI11G11410, ORUFI11G11490, ORUFI11G11510, ORUFI11G11580, ORUFI11G11590, ORUFI11G11640, ORUFI11G11690, ORUFI11G11720, ORUFI11G11790, ORUFI11G12030, ORUFI11G12100, ORUFI11G12140, ORUFI11G12160, ORUFI11G12270, ORUFI11G12290, ORUFI11G12310,
ORUFI11G12380, ORUFI11G12400, ORUFI11G12420, ORUFI11G12460, ORUFI11G12470, ORUFI11G12570, ORUFI11G12590, ORUFI11G12600, ORUFI11G12610, ORUFI11G12670, ORUFI11G12790, ORUFI11G12980, ORUFI11G12990, ORUFI11G13050, ORUFI11G13070, ORUFI11G13080, ORUFI11G13090, ORUFI11G13130, ORUFI11G13280, ORUFI11G13300, ORUFI11G13420, ORUFI11G13430, ORUFI11G13440, ORUFI11G13450, ORUFI11G13490,
ORUFI11G13520, ORUFI11G13530, ORUFI11G13720, ORUFI11G13770, ORUFI11G13840, ORUFI11G13940, ORUFI11G13960, ORUFI11G14020, ORUFI11G14030, ORUFI11G14060, ORUFI11G14070, ORUFI11G14260, ORUFI11G14280, ORUFI11G14380, ORUFI11G14390, ORUFI11G14410, ORUFI11G14420, ORUFI11G14450, ORUFI11G14460, ORUFI11G14480, ORUFI11G14490, ORUFI11G14500, ORUFI11G14510, ORUFI11G14560, ORUFI11G14600,
ORUFI11G14640, ORUFI11G14660, ORUFI11G14720, ORUFI11G14740, ORUFI11G14780, ORUFI11G15100, ORUFI11G15110, ORUFI11G15120, ORUFI11G15160, ORUFI11G15240, ORUFI11G15260, ORUFI11G15270, ORUFI11G15300, ORUFI11G15440, ORUFI11G15490, ORUFI11G15500, ORUFI11G15520, ORUFI11G15540, ORUFI11G15610, ORUFI11G15620, ORUFI11G15700, ORUFI11G15740, ORUFI11G15800, ORUFI11G15810, ORUFI11G15820,
ORUFI11G15830, ORUFI11G16090, ORUFI11G16100, ORUFI11G16160, ORUFI11G16230, ORUFI11G16260, ORUFI11G16270, ORUFI11G16360, ORUFI11G16460, ORUFI11G16520, ORUFI11G16570, ORUFI11G16610, ORUFI11G16690, ORUFI11G16720, ORUFI11G16740, ORUFI11G16770, ORUFI11G16850, ORUFI11G16940, ORUFI11G16960, ORUFI11G16970, ORUFI11G17020, ORUFI11G17040, ORUFI11G17060, ORUFI11G17080, ORUFI11G17090,
ORUFI11G17100, ORUFI11G17110, ORUFI11G17140, ORUFI11G17170, ORUFI11G17240, ORUFI11G17390, ORUFI11G17400, ORUFI11G17430, ORUFI11G17530, ORUFI11G17540, ORUFI11G17590, ORUFI11G17630, ORUFI11G17680, ORUFI11G17690, ORUFI11G17730, ORUFI11G17760, ORUFI11G17800, ORUFI11G17850, ORUFI11G17880, ORUFI11G17900, ORUFI11G17930, ORUFI11G17950, ORUFI11G18010, ORUFI11G18030, ORUFI11G18040,
ORUFI11G18120, ORUFI11G18140, ORUFI11G18150, ORUFI11G18160, ORUFI11G18260, ORUFI11G18300, ORUFI11G18330, ORUFI11G18370, ORUFI11G18400, ORUFI11G18480, ORUFI11G18510, ORUFI11G18580, ORUFI11G18670, ORUFI11G18680, ORUFI11G18710, ORUFI11G18760, ORUFI11G18860, ORUFI11G18920, ORUFI11G18930, ORUFI11G18990, ORUFI11G19000, ORUFI11G19010, ORUFI11G19040, ORUFI11G19100, ORUFI11G19150,
ORUFI11G19230, ORUFI11G19300, ORUFI11G19370, ORUFI11G19410, ORUFI11G19450, ORUFI11G19470, ORUFI11G19560, ORUFI11G19570, ORUFI11G19600, ORUFI11G19710, ORUFI11G19740, ORUFI11G19830, ORUFI11G19840, ORUFI11G19880, ORUFI11G19890, ORUFI11G19910, ORUFI11G19940, ORUFI11G19960, ORUFI11G19970, ORUFI11G20050, ORUFI11G20060, ORUFI11G20230, ORUFI11G20280, ORUFI11G20320, ORUFI11G20330,
ORUFI11G20390, ORUFI11G20450, ORUFI11G20500, ORUFI11G20550, ORUFI11G20600, ORUFI11G20610, ORUFI11G20660, ORUFI11G20670, ORUFI11G20730, ORUFI11G20750, ORUFI11G20770, ORUFI11G20920, ORUFI11G20950, ORUFI11G20980, ORUFI11G20990, ORUFI11G21070, ORUFI11G21120, ORUFI11G21170, ORUFI11G21190, ORUFI11G21220, ORUFI11G21230, ORUFI11G21280, ORUFI11G21370, ORUFI11G21390, ORUFI11G21420,
ORUFI11G21430, ORUFI11G21480, ORUFI11G21490, ORUFI11G21500, ORUFI11G21520, ORUFI11G21540, ORUFI11G21550, ORUFI11G21570, ORUFI11G21580, ORUFI11G21640, ORUFI11G21970, ORUFI11G21980, ORUFI11G22050, ORUFI11G22170, ORUFI11G22250, ORUFI11G22290, ORUFI11G22340, ORUFI11G22350, ORUFI11G22420, ORUFI11G22430, ORUFI11G22450, ORUFI11G22520, ORUFI11G22530, ORUFI11G22540, ORUFI11G22600,
ORUFI11G22790, ORUFI11G22800, ORUFI11G22870, ORUFI11G22880, ORUFI11G22910, ORUFI11G22940, ORUFI11G22960, ORUFI11G23040, ORUFI11G23070, ORUFI11G23130, ORUFI11G23140, ORUFI11G23150, ORUFI11G23190, ORUFI11G23200, ORUFI11G23450, ORUFI11G23530, ORUFI11G23570, ORUFI11G23580, ORUFI11G23590, ORUFI11G23630, ORUFI11G23670, ORUFI11G23690, ORUFI11G23730, ORUFI11G23800, ORUFI11G23910,
ORUFI11G23920, ORUFI11G23970, ORUFI11G23980, ORUFI11G23990, ORUFI11G24030, ORUFI11G24080, ORUFI11G24200, ORUFI11G24220, ORUFI11G24290, ORUFI11G24360, ORUFI11G24380, ORUFI11G24460, ORUFI11G24540, ORUFI11G24550, ORUFI11G24630, ORUFI11G24670, ORUFI11G24730, ORUFI11G24750, ORUFI11G24760, ORUFI11G24830, ORUFI11G24850, ORUFI11G24970, ORUFI11G25080, ORUFI11G25110, ORUFI11G25160,
ORUFI11G25230, ORUFI11G25270, ORUFI11G25360, ORUFI11G25410, ORUFI11G25480, ORUFI11G25510, ORUFI11G25530, ORUFI11G25630, ORUFI11G25730, ORUFI11G25740, ORUFI12G00160, ORUFI12G00190, ORUFI12G00200, ORUFI12G00220, ORUFI12G00230, ORUFI12G00240, ORUFI12G00250, ORUFI12G00310, ORUFI12G00320, ORUFI12G00340, ORUFI12G00380, ORUFI12G00510, ORUFI12G00560, ORUFI12G00570, ORUFI12G00670,
ORUFI12G00680, ORUFI12G00700, ORUFI12G00730, ORUFI12G00760, ORUFI12G00870, ORUFI12G00910, ORUFI12G00920, ORUFI12G01240, ORUFI12G01310, ORUFI12G01320, ORUFI12G01360, ORUFI12G01380, ORUFI12G01410, ORUFI12G01480, ORUFI12G01490, ORUFI12G01530, ORUFI12G01550, ORUFI12G01610, ORUFI12G01680, ORUFI12G01690, ORUFI12G01740, ORUFI12G01760, ORUFI12G01800, ORUFI12G01830, ORUFI12G01880,
ORUFI12G02060, ORUFI12G02100, ORUFI12G02230, ORUFI12G02340, ORUFI12G02370, ORUFI12G02420, ORUFI12G02490, ORUFI12G02500, ORUFI12G02520, ORUFI12G02700, ORUFI12G02790, ORUFI12G02820, ORUFI12G02830, ORUFI12G02960, ORUFI12G02980, ORUFI12G02990, ORUFI12G03100, ORUFI12G03150, ORUFI12G03180, ORUFI12G03190, ORUFI12G03200, ORUFI12G03210, ORUFI12G03260, ORUFI12G03290, ORUFI12G03340,
ORUFI12G03390, ORUFI12G03420, ORUFI12G03440, ORUFI12G03470, ORUFI12G03510, ORUFI12G03530, ORUFI12G03550, ORUFI12G03600, ORUFI12G03620, ORUFI12G03630, ORUFI12G03720, ORUFI12G03760, ORUFI12G03810, ORUFI12G03850, ORUFI12G03890, ORUFI12G03920, ORUFI12G03990, ORUFI12G04000, ORUFI12G04090, ORUFI12G04110, ORUFI12G04120, ORUFI12G04140, ORUFI12G04160, ORUFI12G04180, ORUFI12G04210,
ORUFI12G04230, ORUFI12G04260, ORUFI12G04270, ORUFI12G04280, ORUFI12G04330, ORUFI12G04340, ORUFI12G04350, ORUFI12G04370, ORUFI12G04410, ORUFI12G04420, ORUFI12G04470, ORUFI12G04490, ORUFI12G04510, ORUFI12G04520, ORUFI12G04530, ORUFI12G04560, ORUFI12G04570, ORUFI12G04610, ORUFI12G04640, ORUFI12G04690, ORUFI12G04710, ORUFI12G04730, ORUFI12G04820, ORUFI12G04870, ORUFI12G04940,
ORUFI12G04950, ORUFI12G04960, ORUFI12G04980, ORUFI12G05040, ORUFI12G05060, ORUFI12G05070, ORUFI12G05110, ORUFI12G05120, ORUFI12G05130, ORUFI12G05140, ORUFI12G05160, ORUFI12G05200, ORUFI12G05240, ORUFI12G05310, ORUFI12G05320, ORUFI12G05350, ORUFI12G05380, ORUFI12G05390, ORUFI12G05450, ORUFI12G05490, ORUFI12G05530, ORUFI12G05560, ORUFI12G05600, ORUFI12G05610, ORUFI12G05630,
ORUFI12G05640, ORUFI12G05650, ORUFI12G05680, ORUFI12G05690, ORUFI12G05730, ORUFI12G05800, ORUFI12G05820, ORUFI12G05880, ORUFI12G05890, ORUFI12G05920, ORUFI12G05950, ORUFI12G06040, ORUFI12G06050, ORUFI12G06120, ORUFI12G06170, ORUFI12G06180, ORUFI12G06280, ORUFI12G06310, ORUFI12G06390, ORUFI12G06590, ORUFI12G06630, ORUFI12G06640, ORUFI12G06700, ORUFI12G06830, ORUFI12G06850,
ORUFI12G06920, ORUFI12G06950, ORUFI12G06970, ORUFI12G07010, ORUFI12G07040, ORUFI12G07060, ORUFI12G07090, ORUFI12G07100, ORUFI12G07160, ORUFI12G07170, ORUFI12G07250, ORUFI12G07280, ORUFI12G07360, ORUFI12G07410, ORUFI12G07420, ORUFI12G07430, ORUFI12G07460, ORUFI12G07470, ORUFI12G07540, ORUFI12G07680, ORUFI12G07730, ORUFI12G07760, ORUFI12G07780, ORUFI12G07790, ORUFI12G07890,
ORUFI12G07920, ORUFI12G07930, ORUFI12G07970, ORUFI12G08000, ORUFI12G08020, ORUFI12G08070, ORUFI12G08100, ORUFI12G08180, ORUFI12G08200, ORUFI12G08340, ORUFI12G08470, ORUFI12G08560, ORUFI12G08570, ORUFI12G08660, ORUFI12G08710, ORUFI12G08790, ORUFI12G08810, ORUFI12G08820, ORUFI12G08890, ORUFI12G09060, ORUFI12G09110, ORUFI12G09160, ORUFI12G09290, ORUFI12G09450, ORUFI12G09470,
ORUFI12G09480, ORUFI12G09490, ORUFI12G09510, ORUFI12G09540, ORUFI12G09560, ORUFI12G09580, ORUFI12G09640, ORUFI12G09660, ORUFI12G09700, ORUFI12G09790, ORUFI12G09820, ORUFI12G09830, ORUFI12G09920, ORUFI12G09940, ORUFI12G09960, ORUFI12G09980, ORUFI12G10040, ORUFI12G10220, ORUFI12G10350, ORUFI12G10360, ORUFI12G10420, ORUFI12G10490, ORUFI12G10510, ORUFI12G10550, ORUFI12G10560,
ORUFI12G10570, ORUFI12G10620, ORUFI12G10740, ORUFI12G10770, ORUFI12G10780, ORUFI12G10840, ORUFI12G10970, ORUFI12G10980, ORUFI12G11040, ORUFI12G11060, ORUFI12G11250, ORUFI12G11390, ORUFI12G11400, ORUFI12G11520, ORUFI12G11550, ORUFI12G11640, ORUFI12G11670, ORUFI12G11750, ORUFI12G11800, ORUFI12G11870, ORUFI12G11910, ORUFI12G11950, ORUFI12G11990, ORUFI12G12000, ORUFI12G12020,
ORUFI12G12050, ORUFI12G12080, ORUFI12G12120, ORUFI12G12150, ORUFI12G12280, ORUFI12G12290, ORUFI12G12300, ORUFI12G12320, ORUFI12G12330, ORUFI12G12340, ORUFI12G12360, ORUFI12G12560, ORUFI12G12620, ORUFI12G12630, ORUFI12G12640, ORUFI12G12660, ORUFI12G12670, ORUFI12G12680, ORUFI12G12800, ORUFI12G12990, ORUFI12G13010, ORUFI12G13060, ORUFI12G13080, ORUFI12G13190, ORUFI12G13200,
ORUFI12G13210, ORUFI12G13220, ORUFI12G13310, ORUFI12G13390, ORUFI12G13410, ORUFI12G13440, ORUFI12G13480, ORUFI12G13550, ORUFI12G13570, ORUFI12G13590, ORUFI12G13600, ORUFI12G13620, ORUFI12G13630, ORUFI12G13670, ORUFI12G13680, ORUFI12G13780, ORUFI12G13800, ORUFI12G13820, ORUFI12G13860, ORUFI12G13940, ORUFI12G14010, ORUFI12G14030, ORUFI12G14050, ORUFI12G14140, ORUFI12G14150,
ORUFI12G14190, ORUFI12G14230, ORUFI12G14260, ORUFI12G14280, ORUFI12G14330, ORUFI12G14340, ORUFI12G14360, ORUFI12G14390, ORUFI12G14420, ORUFI12G14440, ORUFI12G14450, ORUFI12G14480, ORUFI12G14490, ORUFI12G14500, ORUFI12G14530, ORUFI12G14550, ORUFI12G14560, ORUFI12G14570, ORUFI12G14630, ORUFI12G14640, ORUFI12G14690, ORUFI12G14760, ORUFI12G14780, ORUFI12G14850, ORUFI12G14860,
ORUFI12G14880, ORUFI12G14960, ORUFI12G14970, ORUFI12G14980, ORUFI12G15000, ORUFI12G15030, ORUFI12G15040, ORUFI12G15050, ORUFI12G15150, ORUFI12G15280, ORUFI12G15290, ORUFI12G15380, ORUFI12G15520, ORUFI12G15560, ORUFI12G15630, ORUFI12G15690, ORUFI12G15790, ORUFI12G15800, ORUFI12G15820, ORUFI12G15910, ORUFI12G15920, ORUFI12G15930, ORUFI12G15940, ORUFI12G15950, ORUFI12G15970,
ORUFI12G15990, ORUFI12G16020, ORUFI12G16080, ORUFI12G16120, ORUFI12G16130, ORUFI12G16140, ORUFI12G16180, ORUFI12G16190, ORUFI12G16200, ORUFI12G16210, ORUFI12G16270, ORUFI12G16400, ORUFI12G16410, ORUFI12G16420, ORUFI12G16470, ORUFI12G16480, ORUFI12G16500, ORUFI12G16510, ORUFI12G16560, ORUFI12G16570, ORUFI12G16610, ORUFI12G16620, ORUFI12G16630, ORUFI12G16670, ORUFI12G16760,
ORUFI12G16830, ORUFI12G16870, ORUFI12G16970, ORUFI12G16980, ORUFI12G17000, ORUFI12G17050, ORUFI12G17090, ORUFI12G17130, ORUFI12G17150, ORUFI12G17170, ORUFI12G17260, ORUFI12G17280, ORUFI12G17290, ORUFI12G17310, ORUFI12G17330, ORUFI12G17360, ORUFI12G17370, ORUFI12G17480, ORUFI12G17500, ORUFI12G17540, ORUFI12G17550, ORUFI12G17580, ORUFI12G17590, ORUFI12G17650, ORUFI12G17670,
ORUFI12G17680, ORUFI12G17750, ORUFI12G17760, ORUFI12G17800, ORUFI12G17810, ORUFI12G17830, ORUFI12G17840, ORUFI12G17850, ORUFI12G17870, ORUFI12G17920, ORUFI12G17940, ORUFI12G18020, ORUFI12G18040, ORUFI12G18070, ORUFI12G18080, ORUFI12G18090, ORUFI12G18120, ORUFI12G18140, ORUFI12G18220, ORUFI12G18250, ORUFI12G18330, ORUFI12G18370, ORUFI12G18390, ORUFI12G18420, ORUFI12G18440,
ORUFI12G18450, ORUFI12G18480, ORUFI12G18490, ORUFI12G18540, ORUFI12G18550, ORUFI12G18560, ORUFI12G18580, ORUFI12G18600, ORUFI12G18640, ORUFI12G18680, ORUFI12G18690, ORUFI12G18810, ORUFI12G18820, ORUFI12G18850, ORUFI12G18860, ORUFI12G18910, ORUFI12G18920, ORUFI12G19010, ORUFI12G19050, ORUFI12G19060, ORUFI12G19110, ORUFI12G19130, ORUFI12G19180, ORUFI12G19220, ORUFI12G19230,
ORUFI12G19240, ORUFI12G19260, ORUFI12G19270, ORUFI12G19290, ORUFI12G19310, ORUFI12G19350, ORUFI12G19370, ORUFI12G19390, ORUFI12G19430, ORUFI12G19450, ORUFI12G19460, ORUFI12G19480, ORUFI12G19570, ORUFI12G19630, ORUFI12G19650, ORUFI12G19660, ORUFI12G19670, ORUFI12G19690, ORUFI12G19730, ORUFI12G19740, ORUFI12G19800, ORUFI12G19810, ORUFI12G19830, ORUFI12G19850, ORUFI12G19930,
ORUFI12G19940, ORUFI12G19950, ORUFI12G19960, ORUFI12G19980, ORUFI12G19990, ORUFI12G20000, ORUFI12G20020, ORUFI12G20060, ORUFI12G20070, ORUFI12G20080, ORUFI12G20130, ORUFI12G20150, ORUFI12G20220, ORUFI12G20240, ORUFI12G20250, ORUFI12G20260, ORUFI12G20280, ORUFI12G20290, ORUFI12G20320, ORUFI12G20330, ORUFI12G20360, ORUFI12G20420, ORUFI12G20430, ORUFI12G20440, ORUFI12G20460,
ORUFI12G20490, ORUFI12G20550, ORUFI12G20560, ORUFI12G20580, ORUFI12G20590, ORUFI12G20610, ORUFI12G20620, ORUFI12G20630, ORUFI12G20680, ORUFI12G20690, ORUFI12G20750, ORUFI12G20770, ORUFI12G20830, ORUFI12G20850, ORUFI12G20860, ORUFI12G20880, ORUFI12G20890, ORUFI12G20900, ORUFI12G20940, ORUFI12G20960, ORUFI12G20990, ORUFI12G21000, ORUFI12G21010, ORUFI12G21020, ORUFI12G21030,
ORUFI12G21060, ORUFI12G21080, ORUFI12G21090, ORUFI12G21100, ORUFI12G21110, ORUFI12G21130, ORUFI12G21150, ORUFI12G21180, ORUFI12G21200, ORUFI12G21210, ORUFI12G21240, ORUFI12G21250, ORUFI12G21310, ORUFI12G21350, ORUFI12G21360, ORUFI12G21370, ORUFI12G21400, ORUFI12G21420, ORUFI12G21430, ORUFI12G21440, ORUFI12G21450, ORUFI12G21470, ORUFI12G21510, ORUFI12G21520, ORUFI12G21530,
ORUFI12G21540, ORUFI12G21550, ORUFI12G21610, ORUFI12G21660, ORUFI12G21690, ORUFI12G21700, ORUFI12G21730, ORUFI12G21870, ORUFI12G21920, ORUFI12G21940, ORUFI12G22010, ORUFI12G22040, ORUFI12G22050, ORUFI12G22070, ORUFI12G22190, ORUFI12G22210, ORUFI12G22220, ORUFI12G22270, ORUFI12G22340, ORUFI12G22410, ORUFI12G22450, ORUFI12G22550, ORUFI12G22580, ORUFI12G22590, ORUFI12G22640,
ORUFI12G22650
